AMP biosynthesis via de novo pathway in Mesorhizobium plurifarium

Class: Purine metabolism. Proteins placed by automatic annotation (unreviewed entries).

Sub-pathway: AMP from IMP
Step 1 of 2: adenylosuccinate synthase (EC 6.3.4.4). Genes: purA (MPL3356_40374, A0A090FUI7)
  IMP + L-aspartate + GTP = N(6)-(1,2-dicarboxyethyl)-AMP + GDP + phosphate + 2 H(+) [RHEA:15753]
Step 2 of 2: adenylosuccinate lyase (EC 4.3.2.2). Genes: purB (MPL3356_240032, A0A090DMA2)
  (2S)-2-[5-amino-1-(5-phospho-beta-D-ribosyl)imidazole-4-carboxamido]succinate = 5-amino-1-(5-phospho-beta-D-ribosyl)imidazole-4-carboxamide + fumarate [RHEA:23920]
  N(6)-(1,2-dicarboxyethyl)-AMP = fumarate + AMP [RHEA:16853]
